Organism: Pedobacter miscanthi. Proteins placed by automatic annotation (unreviewed entries).

Sub-pathway: IMP from hypoxanthine
Step 1 of 1: hypoxanthine phosphoribosyltransferase (EC 2.4.2.8). Genes: hpt (DRW42_17825, A0A366KUM5)
  GMP + diphosphate = guanine + 5-phospho-alpha-D-ribose 1-diphosphate [RHEA:25424]
  IMP + diphosphate = hypoxanthine + 5-phospho-alpha-D-ribose 1-diphosphate [RHEA:17973]

Pathway: IMP biosynthesis via salvage pathway (purine metabolism) in Pedobacter miscanthi.
